Organism: Sorghum bicolor
Source: MapMan bin assignment (PLAZA 5.0)

NAD-dependent succinic semialdehyde dehydrogenase (1):
LOC110434633

MapMan bin: Amino acid metabolism > degradation > gamma-aminobutyrate (GABA) > succinate formation
Identifier: 4.2.2.2
Parent bin: Amino acid metabolism > degradation > gamma-aminobutyrate (GABA)
Child terms with annotated genes: Amino acid metabolism > degradation > gamma-aminobutyrate (GABA) > succinate formation > NAD-dependent succinic semialdehyde dehydrogenase (1)
